Organism: Vulgatibacter incomptus. Proteins placed by automatic annotation (unreviewed entries).

Sub-pathway: IMP from hypoxanthine
Step 1 of 1: hypoxanthine phosphoribosyltransferase (EC 2.4.2.8). Genes: AKJ08_2309 (A0A0K1PEJ4)
  GMP + diphosphate = guanine + 5-phospho-alpha-D-ribose 1-diphosphate [RHEA:25424]
  IMP + diphosphate = hypoxanthine + 5-phospho-alpha-D-ribose 1-diphosphate [RHEA:17973]

Pathway: IMP biosynthesis via salvage pathway (purine metabolism) in Vulgatibacter incomptus.
